Pyrimidine catabolism in Gordonia rubripertincta NBRC 101908
Subsystem of AGORA2 Gordonia rubripertincta NBRC 101908, a genome-scale metabolic model of Gordonia rubripertincta NBRC 101908, version 2.01. It holds 11 reactions and 11 genes.
Reactions are grouped by the subsystem they have in other AGORA2 strains.

1. Cytosine Deaminase (CSND), EC 3.5.4.1
   cytosine + H2O + H+ => Ammonium + uracil  (cytoplasm)
   Genes: g.23931.CDS.2552

2. Cytidine Deaminase (CYTD), EC 3.5.4.5
   Cytidine + H2O + H+ => Ammonium + Uridine  (cytoplasm)
   Genes: g.23931.CDS.1271 or g.23931.CDS.1939

3. dCTP aminohydrolase (dUMP-forming) (DCTPAH)
   dCTP + 2 H2O => dUMP + Ammonium + Diphosphate  (cytoplasm)
   Genes: g.23931.CDS.1271

4. 5-Nucleotidase (dUMP) (NTD1), EC 3.1.3.5, 3.1.3.89
   dUMP + H2O => Deoxyuridine + phosphate  (cytoplasm)
   Genes: g.23931.CDS.2971

5. Deoxycytidine Deaminase (DCYTD), EC 3.5.4.5
   Deoxycytidine + H2O + H+ => Deoxyuridine + Ammonium  (cytoplasm)
   Genes: g.23931.CDS.1271 or g.23931.CDS.1939

6. Dihydropyrimidinase (5, 6-Dihydrouracil) (DHPM1), EC 3.5.2.2
   5,6-dihydrouracil + H2O => N-carbamoyl-beta-alaninate + H+  (cytoplasm)
   Genes: g.23931.CDS.2763 or g.23931.CDS.4788 or g.23931.CDS.4000

7. Dihydropyrimidinase (Dihydrothymine) (DHPM2), EC 3.5.2.2
   5,6-dihydrothymine + H2O => 3-Ureidoisobutyrate + H+  (cytoplasm)
   Genes: g.23931.CDS.2763 or g.23931.CDS.4000 or g.23931.CDS.4788

8. DUTP Diphosphatase (DUTPDP), EC 3.6.1.-, 3.6.1.23, 3.6.1.9
   dUTP + H2O => dUMP + H+ + Diphosphate  (cytoplasm)
   Genes: g.23931.CDS.1897 or g.23931.CDS.3237

9. 5-Methylcytosine aminohydrolase (MCSNAH1r), EC 3.5.4.1
   5-Methylcytosine + H2O + H+ => Ammonium + Thymine  (cytoplasm)
   Genes: g.23931.CDS.2552

10. Thymidine Phosphorylase (TMDPP), EC 2.4.2.2, 2.4.2.4
   phosphate + Thymidine <=> 2-Deoxy-D-ribose 1-phosphate + Thymine  (cytoplasm)
   Genes: g.23931.CDS.1452

11. P1,P4-Bis(5-nucleosyl)-tetraphosphate nucleotidohydrolase (UP4GH), EC 3.6.1.17
   H2O + P1,P4-Bis(5-uridyl) tetraphosphate; UppppU <=> 2 H+ + UMP + UTP  (cytoplasm)
   Genes: g.23931.CDS.3539

Genes: g.23931.CDS.2552, g.23931.CDS.1271, g.23931.CDS.1939, g.23931.CDS.2763, g.23931.CDS.4788, g.23931.CDS.4000, g.23931.CDS.1897, g.23931.CDS.3237, g.23931.CDS.2971, g.23931.CDS.1452, g.23931.CDS.3539